# Toll and Imd signaling pathway - Labeo rohita (rohu)
KEGG pathway lroh04624
Organism: Labeo rohita (rohu) (Eukaryotes > Animals > Fishes > Cypriniformes)
Derived from the reference map by orthology, which does not show that the pathway is active here.
Class: Organismal Systems > Immune system

Insects, such as Drosophila, have evolved complex mechanisms to combat microbial infection. TOLL and IMD pathways are responsible for the immune response that functions through the production of antimicrobial peptides (AMPs). The TOLL pathway mainly detects fungi, Gram-positive bacteria and virulence factors (proteases et al.). Activation of the TOLL pathway results in degradation of Cactus and localization of Dorsal and Dif to the nucleus. On the other hand, the IMD pathway responses to Gram-negative bacteria and leads to the activation of Relish. Dorsal, Dif and Relish induce the transcriptional up-regulation of AMPs in the nucleus.

Interactions and regulation (reference wiring, genes placed by orthology)
Key: -> activation, -| inhibition, => induced expression, =| repressed expression, --- binding, -+- dissociation, ..> indirect effect, -/- lost interaction, ... state change.
irak4 --- myd88; irak1
irak1 -> nfkbiab/nfkbiaa (phosphorylation)
nfkbiab/nfkbiaa --- rel
fbxw11b/fbxw11a -> nfkbiab/nfkbiaa (ubiquitination)
duox -> Hydrogen peroxide
mapk12b group (mapk12b, mapk11, mapk13, mapk14a, mapk14b, mapk12a, zgc:171775) -> atf2 (phosphorylation)
ube2d4 group (ube2d4, ube2d1b, ube2d3, ube2d2, ube2d1a) --- ube2v2/ube2v1; birc2
ube2v2/ube2v1 --- ube2nb/ube2na
birc2 --- ube2nb/ube2na
birc2 --- casp22 group (casp22, casp8, casp8l1, casp20, casp10, 127165930 [CASP8]) (ubiquitination)
casp22 group --- fadd
map3k7 -> map2k7 (phosphorylation)
map3k7 --- tab2
map2k7 -> mapk9 group (mapk9, mapk10, mapk8b, mapk8a) (phosphorylation)
ikbkb -> nfkb1 (phosphorylation)
faf1 -| nfkb1

Genes
pglyrp6 (127162997): peptidoglycan recognition protein [K01446]
127162998: peptidoglycan recognition protein [K01446]
pglyrp2 (127166937): peptidoglycan recognition protein [K01446]
pglyrp5 (127180535): peptidoglycan recognition protein [K01446]
fadd (127168898): FAS-associated death domain protein [K02373]
nfkb1 (127175896): nuclear factor NF-kappa-B p105 subunit isoform X1 [K02580]
fbxw11b (127172473): F-box and WD repeat domain-containing 11-B isoform X1 [K03362]
fbxw11a (127175976): F-box and WD repeat domain-containing 11-A isoform X1 [K03362]
casp22 (127165133): LOW QUALITY PROTEIN: caspase-22 [K04398; EC 3.4.22.61]
127165930: caspase-8 [K04398; EC 3.4.22.61]
casp8 (127166990): caspase-8 [K04398; EC 3.4.22.61]
casp8l1 (127166991): caspase 8, apoptosis-related cysteine peptidase, like 1 [K04398; EC 3.4.22.61]
casp20 (127167455): caspase 8 [K04398; EC 3.4.22.61]
casp10 (127171182): caspase-8 isoform X1 [K04398; EC 3.4.22.61]
tab2 (127162147): TGF-beta-activated kinase 1 and MAP3K7-binding protein 2 isoform X1 [K04404]
map3k7 (127182744): LOW QUALITY PROTEIN: mitogen-activated protein kinase kinase kinase 7 [K04427; EC 2.7.11.25]
map3k4 (127174736): mitogen-activated protein kinase kinase kinase 4 isoform X1 [K04428; EC 2.7.11.25]
map2k7 (127164041): dual specificity mitogen-activated protein kinase kinase 7 isoform X1 [K04431; EC 2.7.12.2]
mapk9 (127152220): mitogen-activated protein kinase 9 [K04440; EC 2.7.11.24]
mapk10 (127152675): mitogen-activated protein kinase 10 isoform X1 [K04440; EC 2.7.11.24]
mapk8b (127173973): mitogen-activated protein kinase 8 isoform X1 [K04440; EC 2.7.11.24]
mapk8a (127174909): mitogen-activated protein kinase 8 isoform X1 [K04440; EC 2.7.11.24]
zgc:171775 (127154860): STKc_p38 domain-containing protein [K04441; EC 2.7.11.24]
mapk12b (127160702): mitogen-activated protein kinase 12b [K04441; EC 2.7.11.24]
mapk11 (127160703): mitogen-activated protein kinase 11 [K04441; EC 2.7.11.24]
mapk13 (127169462): mitogen-activated protein kinase 13 [K04441; EC 2.7.11.24]
mapk14a (127169667): mitogen-activated protein kinase 14A isoform X1 [K04441; EC 2.7.11.24]
mapk14b (127173065): LOW QUALITY PROTEIN: mitogen-activated protein kinase 14B [K04441; EC 2.7.11.24]
mapk12a (127180572): mitogen-activated protein kinase 12 [K04441; EC 2.7.11.24]
june (127165315): junE proto-oncogene, AP-1 transcription factor subunit [K04448]
jun (127183046): transcription factor AP-1 [K04448]
atf2 (127171249): cyclic AMP-dependent transcription factor ATF-2 [K04450]
myd88 (127156015): myeloid differentiation primary response protein MyD88 [K04729]
irak1 (127169561): interleukin-1 receptor-associated kinase 1 [K04730; EC 2.7.11.1]
irak4 (127156541): interleukin-1 receptor-associated kinase 4 [K04733; EC 2.7.11.1]
nfkbiab (127179514): nuclear factor of kappa light polypeptide gene enhancer in B-cells inhibitor, alpha b [K04734]
nfkbiaa (127183187): nuclear factor of kappa light polypeptide gene enhancer in B-cells inhibitor, alpha a [K04734]
ube2d4 (127169670): ubiquitin-conjugating enzyme E2 D [K06689; EC 2.3.2.23]
ube2d1b (127174199): ubiquitin-conjugating enzyme E2 D [K06689; EC 2.3.2.23]
ube2d3 (127175328): ubiquitin-conjugating enzyme E2 D [K06689; EC 2.3.2.23]
ube2d2 (127175911): ubiquitin-conjugating enzyme E2 D [K06689; EC 2.3.2.23]
ube2d1a (127180227): ubiquitin-conjugating enzyme E2 D [K06689; EC 2.3.2.23]
ikbkb (127169911): inhibitor of nuclear factor kappa-B kinase subunit beta [K07209; EC 2.7.11.10]
rel (127175298): proto-oncogene c-Rel [K09254]
ank2b (127168297): ankyrin-2b isoform X1 [K09255]
ank2a (127169799): ankyrin-2 isoform X1 [K09255]
ube2nb (127164583): ubiquitin-conjugating enzyme E2 N [K10580; EC 2.3.2.23]
ube2na (127180978): ubiquitin-conjugating enzyme E2 N [K10580; EC 2.3.2.23]
ube2v2 (127155382): ubiquitin-conjugating enzyme E2 variant [K10704]
ube2v1 (127161306): ubiquitin-conjugating enzyme E2 variant [K10704]
duox (127157149): dual oxidase 1 [K13411; EC 1.6.3.1, 1.11.1.-]
birc2 (127152429): baculoviral IAP repeat-containing protein 2 isoform X1 [K16060]
faf1 (127169625): FAS-associated factor 1 [K20703]
